Lysine degradation in Pyrobaculum neutrophilum (strain DSM 2338 / JCM 9278 / V24Sta)
Subsystem of Path2Models BMID000000141089, a genome-scale metabolic model of Pyrobaculum neutrophilum (strain DSM 2338 / JCM 9278 / V24Sta). It holds 5 reactions and 5 genes.
The model assigns no subsystems; reactions are grouped by the KEGG pathway of their KEGG reaction, so a group may be only a fragment of its pathway. Arrows are two-way because the pipeline did not curate directions.

1. Acetyl-CoA:acetyl-CoA C-acetyltransferase, EC 2.3.1.16, 2.3.1.9
   CoA + acetoacetyl-CoA(4-) ⇌ 2 acetyl-CoA(4-)  (intracellular)
   Genes: TNEU_RS01245 [Tneu_0249] or TNEU_RS06845 [Tneu_1358]
   KEGG R00238

2. L-2-aminoadipate:2-oxoglutarate aminotransferase, EC 2.6.1.39
   2-oxoglutarate + L-2-aminoadipate ⇌ 2-oxoadipate(2-) + L-glutamate  (intracellular)
   Genes: TNEU_RS07400 [Tneu_1466]
   KEGG R01939

3. (S)-3-Hydroxybutanoyl-CoA hydro-lyase, EC 4.2.1.-, 4.2.1.116, 4.2.1.17, 4.2.1.55
   H2O + crotonoyl-CoA(4-) ⇌ (S)-3-hydroxybutanoyl-CoA(4-)  (intracellular)
   Genes: TNEU_RS02695 [Tneu_0541]
   KEGG R03026

4. (S)-3-Hydroxybutanoyl-CoA:NAD+ oxidoreductase, EC 1.1.1.157, 1.1.1.211, 1.1.1.35
   H(+) + NADH(2-) + acetoacetyl-CoA(4-) ⇌ (S)-3-hydroxybutanoyl-CoA(4-) + NAD(+)  (intracellular)
   Genes: TNEU_RS02695 [Tneu_0541]
   KEGG R01975

5. Butanoyl-CoA:(acceptor) 2,3-oxidoreductase, EC 1.3.1.44, 1.3.8.1, 1.3.99.2
   H(+) + NADH(2-) + crotonoyl-CoA(4-) ⇌ butanoyl-CoA + NAD(+)  (intracellular)
   Genes: TNEU_RS06385 [Tneu_1268]
   KEGG R01171

Genes: TNEU_RS01245, TNEU_RS06845, TNEU_RS07400, TNEU_RS02695, TNEU_RS06385